Organism: Oryza brachyantha
Source: MapMan bin assignment (PLAZA 5.0)

Genes assigned to this bin (1):
- OB09G19410

MapMan bin: Phytohormone action > brassinosteroid > perception and signal transduction > receptor complex > receptor kinase inhibitor (BKI)
Identifier: 11.3.2.1.3
Parent bin: Phytohormone action > brassinosteroid > perception and signal transduction > receptor complex
